O-Antigen repeat unit biosynthesis - Mycolicibacterium grossiae
KEGG pathway mgro00542
Organism: Mycolicibacterium grossiae (Prokaryotes > Bacteria > Actinomycetota > Mycolicibacterium)
Genes are placed on KEGG's reference pathway by orthology. The organism may not use every step.
Only part of this genome's gene assignments is listed here.
Class: Metabolism > Glycan biosynthesis and metabolism

O-antigen is a repetitive glycan polymer synthesized as the most variable part in the lipopolysaccharide (LPS) biosynthesis (map00541). Structural diversity of O-antigen repeat units results from genetic diversity as summarized here for completely sequenced Escherichia coli genomes, many of which are for pathogenic strains.

Genes:
FZ046_25170: undecaprenyl/decaprenyl-phosphate alpha-N-acetylglucosaminyl 1-phosphate transferase [K02851; EC 2.7.8.33, 2.7.8.35]
